Organism: Brassica rapa
Source: MapMan bin assignment (PLAZA 5.0)

Genes assigned to this bin (5):
BraA04t17138Z BraA07t29777Z BraA02t09242Z BraA01t02270Z BraA04t17136Z

MapMan bin: RNA processing > pre-mRNA splicing > spliceosome-associated non-snRNP MOS4-associated complex (MAC) > associated components > component CRN/MAC10
Identifier: 16.2.5.2.6
Parent bin: RNA processing > pre-mRNA splicing > spliceosome-associated non-snRNP MOS4-associated complex (MAC) > associated components
